Peptidoglycan recycling in Thauera terpenica 58Eu

Class: Cell wall biogenesis. Proteins placed by automatic annotation (unreviewed entries).

Member: UDP-N-acetylmuramate L-alanyl-gamma-D-glutamyl-meso-2,6-diaminoheptanedioate ligase (EC 6.3.2.45). Genes: mpl (M622_03810, S9ZP15)
  UDP-N-acetyl-alpha-D-muramate + L-alanyl-gamma-D-glutamyl-meso-2,6-diaminopimelate + ATP = UDP-N-acetyl-alpha-D-muramoyl-L-alanyl-gamma-D-glutamyl-meso-2,6-diaminopimelate + ADP + phosphate + H(+) [RHEA:29563]
Other members. Genes: nagZ (M622_02270, S9ZF52)
